A KEGG organism pathway
Organism: Clostridium pasteurianum DSM 525 = ATCC 6013 (Prokaryotes > Bacteria > Clostridia > Clostridium)
Projected from a reference pathway through KEGG orthologs, so not all of it need apply to this organism.

## Reaction sequence 1
1. Pyruvate => (S)-2-Acetolactate. (S)-2-Acetolactate + CO2 <=> 2 Pyruvate (R00226, EC 2.2.1.6). Catalysed by acetolactate synthase I/II/III large subunit: alsS (CPAST_c06280), ilvB1 (CPAST_c22710), ilvB2 (CPAST_c29390); acetolactate synthase I/III small subunit: CPAST_c29380.
2. (S)-2-Acetolactate <=> 3-Hydroxy-3-methyl-2-oxobutanoic acid (R05071, EC 1.1.1.86). Catalysed by ketol-acid reductoisomerase: ilvC (CPAST_c22700).
3. 3-Hydroxy-3-methyl-2-oxobutanoic acid <=> (R)-2,3-Dihydroxy-3-methylbutanoate. (R)-2,3-Dihydroxy-3-methylbutanoate + NADP+ <=> 3-Hydroxy-3-methyl-2-oxobutanoic acid + NADPH + H+ (R04440, EC 1.1.1.86). Catalysed by ketol-acid reductoisomerase: ilvC.
  Alternative to steps 2-3: (S)-2-Acetolactate => (R)-2,3-Dihydroxy-3-methylbutanoate. (R)-2,3-Dihydroxy-3-methylbutanoate + NADP+ <=> (S)-2-Acetolactate + NADPH + H+ (R04439, EC 1.1.1.86). Catalysed by ketol-acid reductoisomerase: ilvC.
4. (R)-2,3-Dihydroxy-3-methylbutanoate => 3-Methyl-2-oxobutanoic acid. (R)-2,3-Dihydroxy-3-methylbutanoate <=> 3-Methyl-2-oxobutanoic acid + H2O (R04441, EC 4.2.1.9). Catalysed by dihydroxy-acid dehydratase: ilvD1 (CPAST_c04320), ilvD2 (CPAST_c22660), ilvD3 (CPAST_c40100).
5. 3-Methyl-2-oxobutanoic acid => L-Valine. L-Valine + 2-Oxoglutarate <=> 3-Methyl-2-oxobutanoic acid + L-Glutamate (R01214, EC 2.6.1.42). Catalysed by branched-chain amino acid aminotransferase: CPAST_c17530, ilvE (CPAST_c39290).
6. New starting compound: 2-Oxobutanoate => (S)-2-Aceto-2-hydroxybutanoate. Pyruvate + 2-Oxobutanoate <=> (S)-2-Aceto-2-hydroxybutanoate + CO2 (R08648, EC 2.2.1.6). Catalysed by acetolactate synthase I/II/III large subunit: alsS, ilvB1, ilvB2; acetolactate synthase I/III small subunit: CPAST_c29380.
7. (S)-2-Aceto-2-hydroxybutanoate <=> (R)-3-Hydroxy-3-methyl-2-oxopentanoate (R05069, EC 1.1.1.86). Catalysed by ketol-acid reductoisomerase: ilvC.
8. (R)-3-Hydroxy-3-methyl-2-oxopentanoate <=> (R)-2,3-Dihydroxy-3-methylpentanoate. (R)-2,3-Dihydroxy-3-methylpentanoate + NADP+ <=> (R)-3-Hydroxy-3-methyl-2-oxopentanoate + NADPH + H+ (R05068, EC 1.1.1.86). Catalysed by ketol-acid reductoisomerase: ilvC.
9. (R)-2,3-Dihydroxy-3-methylpentanoate => (S)-3-Methyl-2-oxopentanoic acid. (R)-2,3-Dihydroxy-3-methylpentanoate <=> (S)-3-Methyl-2-oxopentanoic acid + H2O (R05070, EC 4.2.1.9). Catalysed by dihydroxy-acid dehydratase: ilvD1, ilvD2, ilvD3.
10. (S)-3-Methyl-2-oxopentanoic acid => L-Isoleucine. L-Isoleucine + 2-Oxoglutarate <=> (S)-3-Methyl-2-oxopentanoic acid + L-Glutamate (R02199, EC 2.6.1.42). Catalysed by branched-chain amino acid aminotransferase: CPAST_c17530, ilvE.

## Reaction sequence 2
1. 3-Methyl-2-oxobutanoic acid + Acetyl-CoA => alpha-Isopropylmalate. alpha-Isopropylmalate + CoA <=> Acetyl-CoA + 3-Methyl-2-oxobutanoic acid + H2O (R01213, EC 2.3.3.13). Catalysed by 2-isopropylmalate synthase: leuA1 (CPAST_c32300).
2. alpha-Isopropylmalate <=> (2R,3S)-3-Isopropylmalate. alpha-Isopropylmalate <=> 2-Isopropylmaleate + H2O (R03968, EC 4.2.1.33). Catalysed by 3-isopropylmalate/(R)-2-methylmalate dehydratase large subunit: leuC (CPAST_c22690); 3-isopropylmalate/(R)-2-methylmalate dehydratase small subunit: leuD (CPAST_c22680). Then: (2R,3S)-3-Isopropylmalate <=> 2-Isopropylmaleate + H2O (R04001, EC 4.2.1.33). Catalysed by 3-isopropylmalate/(R)-2-methylmalate dehydratase large subunit: leuC; 3-isopropylmalate/(R)-2-methylmalate dehydratase small subunit: leuD.
3. (2R,3S)-3-Isopropylmalate => 4-Methyl-2-oxopentanoate. (2R,3S)-3-Isopropylmalate + NAD+ <=> (2S)-2-Isopropyl-3-oxosuccinate + NADH + H+ (R04426, EC 1.1.1.85). Catalysed by 3-isopropylmalate dehydrogenase: leuB2 (CPAST_c22670). Then: 4-Methyl-2-oxopentanoate + CO2 <=> (2S)-2-Isopropyl-3-oxosuccinate (R01652). Non-enzymatic.

## Reaction sequence 3 (genes listed for only part of it)
1. Pyruvate => (R)-2-Methylmalate. Reaction R07399. No gene is listed for this step.
2. (R)-2-Methylmalate => 2-Methylmaleate. (R)-2-Methylmalate <=> 2-Methylmaleate + H2O (R03896, EC 4.2.1.35). Catalysed by 3-isopropylmalate/(R)-2-methylmalate dehydratase large subunit: leuC; 3-isopropylmalate/(R)-2-methylmalate dehydratase small subunit: leuD.
3. 2-Methylmaleate => D-erythro-3-Methylmalate. 2-Methylmaleate + H2O <=> D-erythro-3-Methylmalate (R03898, EC 4.2.1.35). Catalysed by 3-isopropylmalate/(R)-2-methylmalate dehydratase large subunit: leuC; 3-isopropylmalate/(R)-2-methylmalate dehydratase small subunit: leuD.
4. D-erythro-3-Methylmalate => 2-Oxobutanoate. 2-Oxobutanoate + CO2 + NADH + H+ <=> D-erythro-3-Methylmalate + NAD+ (R00994, EC 1.1.1.85). Catalysed by 3-isopropylmalate dehydrogenase: leuB2.

## Further reactions
  L-Threonine => 2-Oxobutanoate. L-Threonine <=> 2-Oxobutanoate + Ammonia (R00996, EC 4.3.1.19). Catalysed by threonine dehydratase: tdcB (CPAST_c26370).
  L-Leucine <=> 4-Methyl-2-oxopentanoate. L-Leucine + 2-Oxoglutarate <=> 4-Methyl-2-oxopentanoate + L-Glutamate (R01090, EC 2.6.1.42). Catalysed by branched-chain amino acid aminotransferase: CPAST_c17530, ilvE.

Name of this pathway: Valine, leucine and isoleucine biosynthesis - Clostridium pasteurianum DSM 525 = ATCC 6013
KEGG pathway cpae00290
Class: Metabolism > Amino acid metabolism

## Modules complete in this genome
  Valine/isoleucine biosynthesis, pyruvate => valine / 2-oxobutanoate => isoleucine (M00019)
  Isoleucine biosynthesis, threonine => 2-oxobutanoate => isoleucine (M00570)
  Leucine biosynthesis, 2-oxoisovalerate => 2-oxoisocaproate (M00432)
